AGORA2 Klebsiella oxytoca ERR2221287: Phenylalanine metabolism
Organism: Klebsiella oxytoca ERR2221287
23 reactions and 30 genes.
Reactions are grouped by the subsystem they have in other AGORA2 strains.

1. 3-hydroxycinnamate hydroxylase (3HCINNMH), EC 1.14.13.-
   3-hydroxycinnamic acid + proton + Nicotinamide adenine dinucleotide - reduced + O2 → 2,3-dihydroxicinnamic acid + Water + Nicotinamide adenine dinucleotide  (cytoplasm)
   Genes: ERR2221287.contigs.RAST.CDS.4083

2. 3-(3-hydroxy-phenyl)propionate hydroxylase (3HPPPNH), EC 1.14.13.-
   3-(3-hydroxy-phenyl)propionate + proton + Nicotinamide adenine dinucleotide - reduced + O2 → 3-(2,3-Dihydroxyphenyl)propanoate + Water + Nicotinamide adenine dinucleotide  (cytoplasm)
   Genes: ERR2221287.contigs.RAST.CDS.4083

3. 3-deoxy-D-arabino-heptulosonate 7-phosphate synthetase (DDPA), EC 4.1.2.15
   D-Erythrose 4-phosphate + Water + Phosphoenolpyruvate → 2-Dehydro-3-deoxy-D-arabino-heptonate 7-phosphate + hydrogenphosphate  (cytoplasm)
   Genes: unknown genes and (ERR2221287.contigs.RAST.CDS.4052 or ERR2221287.contigs.RAST.CDS.214 or ERR2221287.contigs.RAST.CDS.4611)

4. 3-dehydroquinate synthase (DHQS), EC 4.2.3.4
   2-Dehydro-3-deoxy-D-arabino-heptonate 7-phosphate → 3-Dehydroquinate + hydrogenphosphate  (cytoplasm)
   Genes: ERR2221287.contigs.RAST.CDS.5293

5. 3-dehydroquinate dehydratase, irreversible (DHQTi), EC 4.2.1.10
   3-Dehydroquinate → 3-Dehydroshikimate + Water  (cytoplasm)
   Genes: ERR2221287.contigs.RAST.CDS.1511

6. shikimate dehydrogenase (SHK3Dr), EC 1.1.1.25
   3-Dehydroshikimate + proton + Nicotinamide adenine dinucleotide phosphate - reduced ⇌ Nicotinamide adenine dinucleotide phosphate + Shikimate  (cytoplasm)
   Genes: ERR2221287.contigs.RAST.CDS.50 or ERR2221287.contigs.RAST.CDS.2851 or ERR2221287.contigs.RAST.CDS.4077 or ERR2221287.contigs.RAST.CDS.1513 or ERR2221287.contigs.RAST.CDS.3229

7. shikimate kinase (SHKK), EC 2.7.1.71
   ATP + Shikimate → ADP + proton + Shikimate 5-phosphate  (cytoplasm)
   Genes: ERR2221287.contigs.RAST.CDS.5294 or ERR2221287.contigs.RAST.CDS.2931

8. 3-phosphoshikimate 1-carboxyvinyltransferase (PSCVT), EC 2.5.1.19
   Phosphoenolpyruvate + Shikimate 5-phosphate ⇌ 5-O-(1-Carboxyvinyl)-3-phosphoshikimate + hydrogenphosphate  (cytoplasm)
   Genes: ERR2221287.contigs.RAST.CDS.4795

9. chorismate synthase (CHORS), EC 4.2.3.5
   5-O-(1-Carboxyvinyl)-3-phosphoshikimate → chorismate + hydrogenphosphate  (cytoplasm)
   Genes: ERR2221287.contigs.RAST.CDS.1069

10. 2-hydroxy-6-ketonona-2,4-dienedioic acid hydrolase (HKNDDH), EC 3.7.1.-
   Water + 2-Hydroxy-6-oxonona-2,4-diene-1,9-dioate → proton + 2-Oxopent-4-enoate + Succinate  (cytoplasm)
   Genes: ERR2221287.contigs.RAST.CDS.4085

11. 2-oxopent-4-enoate hydratase (OP4ENH), EC 4.2.1.80
   Water + 2-Oxopent-4-enoate → 4-Hydroxy-2-oxopentanoate  (cytoplasm)
   Genes: ERR2221287.contigs.RAST.CDS.4086

12. 4-hydroxy-2-oxopentanoate aldolase (HOPNTAL), EC 4.1.3.39
   4-Hydroxy-2-oxopentanoate → Acetaldehyde + Pyruvate  (cytoplasm)
   Genes: ERR2221287.contigs.RAST.CDS.4088

13. 2-hydroxy-6-ketononotrienedioate hydrolase (HKNTDH), EC 3.7.1.14
   Water + 2-hydroxy-6-ketononatrienedioate → Fumarate + proton + 2-Oxopent-4-enoate  (cytoplasm)
   Genes: ERR2221287.contigs.RAST.CDS.4085

14. L-arogenate:2-oxoglutarate aminotransferase (LARGNAT), EC 2.6.1.57
   L-Arogenate + Oxaloacetate ⇌ L-aspartate + Prephenate  (cytoplasm)
   Genes: ERR2221287.contigs.RAST.CDS.3274

15. prephenate dehydratase (PPNDH), EC 4.2.1.51
   proton + Prephenate → Carbon dioxide + Water + keto-phenylpyruvate  (cytoplasm)
   Genes: ERR2221287.contigs.RAST.CDS.217 or ERR2221287.contigs.RAST.CDS.910

16. Phenylalanine Transaminase (PHETA1), EC 2.6.1.1, 2.6.1.42, 2.6.1.5, 2.6.1.57, 2.6.1.58, 2.6.1.9
   2-Oxoglutarate + L-phenylalanine ⇌ L-glutamate + keto-phenylpyruvate  (cytoplasm)
   Genes: ERR2221287.contigs.RAST.CDS.3274 or (unknown gene and ERR2221287.contigs.RAST.CDS.2030)

17. Phenylpyruvate:Oxygen Oxidoreductase (Hydroxylating, Decarboxylating) (PPOR), EC 1.13.11.27
   O2 + keto-phenylpyruvate → 2-Hydroxyphenylacetate + Carbon dioxide  (cytoplasm)
   Genes: ERR2221287.contigs.RAST.CDS.3422 or ERR2221287.contigs.RAST.CDS.4076 or ERR2221287.contigs.RAST.CDS.4075 or ERR2221287.contigs.RAST.CDS.1509

18. Melilotate 3-monooxygenase (MELTOX), EC 1.14.13.4
   proton + Melilotate + Nicotinamide adenine dinucleotide - reduced + O2 → 3-(2,3-Dihydroxyphenyl)propanoate + Water + Nicotinamide adenine dinucleotide  (cytoplasm)
   Genes: ERR2221287.contigs.RAST.CDS.4083

19. Quinate:pyrroloquinoline-quinone 5-oxidoreductase (QUIDH), EC 1.1.99.25
   Pyrroloquinoline-quinone + Quinate → 3-Dehydroquinate + Reduced pyrroloquinoline-quinone  (cytoplasm)
   Genes: ERR2221287.contigs.RAST.CDS.4831 or ERR2221287.contigs.RAST.CDS.4143

20. Phenylacetaldehyde:NAD+ Oxidoreductase Phenylalanine Metabolism Styrene Degradation (r0545), EC 1.2.1.5
   Water + Nicotinamide adenine dinucleotide + phenylacetaldehyde → 2 proton + Nicotinamide adenine dinucleotide - reduced + phenylacetate  (cytoplasm)
   Genes: ERR2221287.contigs.RAST.CDS.2491

21. Phenylacetate Coenzyme A Ligase (PACCOAL), EC 6.2.1.30
   ATP + Coenzyme A + phenylacetate → AMP + phenylacetyl-CoA(4-) + Diphosphate  (cytoplasm)
   Genes: ERR2221287.contigs.RAST.CDS.2458

22. predicted multicomponent oxygenase/reductase subunit for phenylacetic acid degradation (PHACOAO), EC 1.14.13.149
   Water + O2 + phenylacetyl-CoA(4-) → cis-dihydrodiol derivative of phenylacetyl-CoA  (cytoplasm)

23. Beta-ketoadipyl-CoA thiolase (KACOAT2), EC 2.3.1.16
   Coenzyme A + cis-dihydrodiol derivative of phenylacetyl-CoA + Water → Acetyl-CoA + 3-hydroxyadipyl-CoA  (cytoplasm)